Organism: Cardamine hirsuta
Source: MapMan bin assignment (PLAZA 5.0)

Genes assigned to this bin (5):
CARHR224250, CARHR030010, CARHR156060, CARHR105110, CARHR232620

MapMan bin: Solute transport > carrier-mediated transport > MFS superfamily > organic phosphate/glycerol-3-phosphate permease (G3P)
Identifier: 24.2.2.8
Parent bin: Solute transport > carrier-mediated transport > MFS superfamily
